DNA replication in Aquipseudomonas ullengensis

Class: Genetic information processing. Proteins placed by automatic annotation (unreviewed entries).

Member: ribonucleoside-diphosphate reductase (EC 1.17.4.1). Genes: H3H51_07495 (A0A7W4LKJ5), H3H51_07500 (A0A7W4LKL5)
  a 2'-deoxyribonucleoside 5'-diphosphate + [thioredoxin]-disulfide + H2O = a ribonucleoside 5'-diphosphate + [thioredoxin]-dithiol [RHEA:23252]
